Cyanoamino acid metabolism - Veillonella nakazawae
KEGG pathway vnk00460
Organism: Veillonella nakazawae (Prokaryotes > Bacteria > other Bacillota > Veillonella)
Derived from the reference map by orthology, which does not show that the pathway is active here.
Only part of this genome's gene assignments is listed here.
Class: Metabolism > Metabolism of other amino acids

Reactions:
* L-Asparagine => L-Aspartate. L-Asparagine + H2O <=> L-Aspartate + Ammonia (R00485, EC 3.5.1.1). Catalysed by L-asparaginase: ansB_1 (VEIT17_02690).
* Glycine <=> L-Serine. 5,10-Methylenetetrahydrofolate + Glycine + H2O <=> Tetrahydrofolate + L-Serine (R00945, EC 2.1.2.1). Catalysed by glycine hydroxymethyltransferase: glyA (VEIT17_07400).
